MapMan bin: Redox homeostasis > thiol-based redox regulation > thioredoxin reductase activities > ferredoxin-dependent thioredoxin reductase (FTR) complex > subunit alpha
Species: Cardamine hirsuta
Database: MapMan bin assignment (PLAZA 5.0)
Identifier: 10.4.1.2.1
Parent bin: Redox homeostasis > thiol-based redox regulation > thioredoxin reductase activities > ferredoxin-dependent thioredoxin reductase (FTR) complex

Genes assigned to this bin (2):
- CARHR190070
- CARHR204630
